Pathway: RNA degradation - Eggerthella guodeyinii
KEGG pathway egd03018
Organism: Eggerthella guodeyinii (Prokaryotes > Bacteria > Actinomycetota > Eggerthella)
The steps and any description are KEGG's general ones. This genome's genes are matched to them by orthology.
Class: Genetic Information Processing > Folding, sorting and degradation

The correct processing, quality control and turnover of cellular RNA molecules are critical to many aspects in the expression of genetic information. In eukaryotes, two major pathways of mRNA decay exist and both pathways are initiated by poly(A) shortening of the mRNA. In the 5' to 3' pathway, this is followed by decapping which then permits the 5' to 3' exonucleolytic degradation of transcripts. In the 3' to 5' pathway, the exosome, a large multisubunit complex, plays a key role. The exosome exists in archaeal cells, too. In bacteria, endoribonuclease E, a key enzyme involved in RNA decay and processing, organizes a protein complex called degradosome. RNase E or R interacts with the phosphate-dependent exoribonuclease polynucleotide phosphorylase, DEAD-box helicases, and additional factors in the RNA-degrading complex.

Genes:
- eno (GS424_015920): phosphopyruvate hydratase [K01689; EC 4.2.1.11]
- pnp (GS424_008400): polyribonucleotide nucleotidyltransferase [K00962; EC 2.7.7.8]
- GS424_006125: DEAD/DEAH box helicase [K11927; EC 5.6.2.7]
- GS424_006485: DEAD/DEAH box helicase [K11927; EC 5.6.2.7]
- GS424_014050: DEAD/DEAH box helicase [K11927; EC 5.6.2.7]
- rnr (GS424_011345): ribonuclease R [K12573; EC 3.1.13.1]
- recQ (GS424_005370): DNA helicase RecQ [K03654; EC 5.6.2.4]
- rho (GS424_005515): transcription termination factor Rho [K03628]
- rny (GS424_008455): ribonuclease Y [K18682; EC 3.1.-.-]
- GS424_008415: ribonuclease J [K12574; EC 3.1.-.-]
- dnaK (GS424_001665): molecular chaperone DnaK [K04043]
- dnaK (GS424_017615): molecular chaperone DnaK [K04043]
- groL (GS424_016295): chaperonin GroEL [K04077; EC 5.6.1.7]
- ppk1 (GS424_004155): polyphosphate kinase 1 [K00937; EC 2.7.4.1]
